AGORA2 Roseburia intestinalis ERR1022474: Exchange/demand reaction
Organism: Roseburia intestinalis ERR1022474
153 reactions and 115 genes.

- ATP + H2O => ADP + H+ + phosphate in the cytosol. Demand for ATP, Cytosolic, no gene assigned. MetaNetX MNXR892.
- => DNA replication in the cytosol. DNA replication, encoded by unknown gene and (ERR1022474.contigs.RAST.CDS.1395 or ERR1022474.contigs.RAST.CDS.2643) and (ERR1022474.contigs.RAST.CDS.1593 or ERR1022474.contigs.RAST.CDS.1051) and ERR1022474.contigs.RAST.CDS.2371 and ERR1022474.contigs.RAST.CDS.966 and unknown gene and (ERR1022474.contigs.RAST.CDS.731 or ERR1022474.contigs.RAST.CDS.1920 or ERR1022474.contigs.RAST.CDS.2993 or ERR1022474.contigs.RAST.CDS.1079 or ERR1022474.contigs.RAST.CDS.1437) and (ERR1022474.contigs.RAST.CDS.580 or ERR1022474.contigs.RAST.CDS.696) and ERR1022474.contigs.RAST.CDS.3259 and ERR1022474.contigs.RAST.CDS.3258 and ERR1022474.contigs.RAST.CDS.2817 and (ERR1022474.contigs.RAST.CDS.1211 or ERR1022474.contigs.RAST.CDS.3006) and ERR1022474.contigs.RAST.CDS.3088 and ERR1022474.contigs.RAST.CDS.2196 and ERR1022474.contigs.RAST.CDS.1557 and (ERR1022474.contigs.RAST.CDS.2568 or ERR1022474.contigs.RAST.CDS.796) and unknown gene and (ERR1022474.contigs.RAST.CDS.795 or ERR1022474.contigs.RAST.CDS.2569) and ERR1022474.contigs.RAST.CDS.1157 and ERR1022474.contigs.RAST.CDS.792 and unknown gene and ERR1022474.contigs.RAST.CDS.1424 and (ERR1022474.contigs.RAST.CDS.791 or ERR1022474.contigs.RAST.CDS.3657).
- => Protein biosynthesis in the cytosol. Protein biosynthesis, encoded by ERR1022474.contigs.RAST.CDS.265 and ERR1022474.contigs.RAST.CDS.553 and ERR1022474.contigs.RAST.CDS.1594 and ERR1022474.contigs.RAST.CDS.4031 and ERR1022474.contigs.RAST.CDS.403 and unknown gene and ERR1022474.contigs.RAST.CDS.3130 and ERR1022474.contigs.RAST.CDS.2672 and ERR1022474.contigs.RAST.CDS.4024 and ERR1022474.contigs.RAST.CDS.3287 and ERR1022474.contigs.RAST.CDS.4016 and ERR1022474.contigs.RAST.CDS.568 and ERR1022474.contigs.RAST.CDS.264 and ERR1022474.contigs.RAST.CDS.3978 and ERR1022474.contigs.RAST.CDS.4025 and ERR1022474.contigs.RAST.CDS.4033 and ERR1022474.contigs.RAST.CDS.263 and ERR1022474.contigs.RAST.CDS.405 and ERR1022474.contigs.RAST.CDS.512 and ERR1022474.contigs.RAST.CDS.4005 and ERR1022474.contigs.RAST.CDS.4121 and ERR1022474.contigs.RAST.CDS.4014 and ERR1022474.contigs.RAST.CDS.1224 and ERR1022474.contigs.RAST.CDS.4004 and ERR1022474.contigs.RAST.CDS.3915 and ERR1022474.contigs.RAST.CDS.2372 and ERR1022474.contigs.RAST.CDS.3218 and ERR1022474.contigs.RAST.CDS.3932 and ERR1022474.contigs.RAST.CDS.4019 and ERR1022474.contigs.RAST.CDS.4022 and ERR1022474.contigs.RAST.CDS.4034 and ERR1022474.contigs.RAST.CDS.790 and ERR1022474.contigs.RAST.CDS.4012 and ERR1022474.contigs.RAST.CDS.1609 and ERR1022474.contigs.RAST.CDS.2591 and ERR1022474.contigs.RAST.CDS.4018 and ERR1022474.contigs.RAST.CDS.569 and ERR1022474.contigs.RAST.CDS.1528 and ERR1022474.contigs.RAST.CDS.269 and ERR1022474.contigs.RAST.CDS.4006 and ERR1022474.contigs.RAST.CDS.3979 and ERR1022474.contigs.RAST.CDS.2746 and ERR1022474.contigs.RAST.CDS.4009 and ERR1022474.contigs.RAST.CDS.1422 and ERR1022474.contigs.RAST.CDS.4007 and ERR1022474.contigs.RAST.CDS.3217 and ERR1022474.contigs.RAST.CDS.4023 and ERR1022474.contigs.RAST.CDS.1592 and ERR1022474.contigs.RAST.CDS.3079 and unknown gene and ERR1022474.contigs.RAST.CDS.3769 and unknown gene and ERR1022474.contigs.RAST.CDS.2447 and ERR1022474.contigs.RAST.CDS.4069 and ERR1022474.contigs.RAST.CDS.2637 and ERR1022474.contigs.RAST.CDS.404 and ERR1022474.contigs.RAST.CDS.4017 and ERR1022474.contigs.RAST.CDS.3766 and ERR1022474.contigs.RAST.CDS.3855 and ERR1022474.contigs.RAST.CDS.4015 and ERR1022474.contigs.RAST.CDS.4037 and ERR1022474.contigs.RAST.CDS.2159 and ERR1022474.contigs.RAST.CDS.1527 and ERR1022474.contigs.RAST.CDS.4010 and ERR1022474.contigs.RAST.CDS.2344 and ERR1022474.contigs.RAST.CDS.4011 and ERR1022474.contigs.RAST.CDS.2809 and ERR1022474.contigs.RAST.CDS.4032 and (ERR1022474.contigs.RAST.CDS.3288 or ERR1022474.contigs.RAST.CDS.406) and ERR1022474.contigs.RAST.CDS.2449 and ERR1022474.contigs.RAST.CDS.4021 and ERR1022474.contigs.RAST.CDS.4008 and (ERR1022474.contigs.RAST.CDS.3532 or ERR1022474.contigs.RAST.CDS.460) and ERR1022474.contigs.RAST.CDS.2632 and ERR1022474.contigs.RAST.CDS.748 and ERR1022474.contigs.RAST.CDS.4013 and ERR1022474.contigs.RAST.CDS.2648.
- => RNA transcription in the cytosol. RNA transcription, encoded by ERR1022474.contigs.RAST.CDS.3975 and unknown genes and ERR1022474.contigs.RAST.CDS.2822 and ERR1022474.contigs.RAST.CDS.789 and ERR1022474.contigs.RAST.CDS.562 and unknown gene and ERR1022474.contigs.RAST.CDS.4035 and ERR1022474.contigs.RAST.CDS.2644 and ERR1022474.contigs.RAST.CDS.2633 and unknown gene and ERR1022474.contigs.RAST.CDS.1436 and ERR1022474.contigs.RAST.CDS.3976.
Boundary reactions, cytosol, leaves the system: 4-Hydroxy-benzyl alcohol; 5-deoxyribose; 5-Methylthio-D-ribose; Biotin; Ubiquinol-8.
Boundary reactions, cytosol, both ways: 4,5-dihydroxy-2,3-pentanedione; Produced biomass; Peptidoglycan polymer (n-1 subunits).
Boundary reactions, extracellular space, both ways: meso-2,6-Diaminoheptanedioate; 4-Aminobenzoate; Tyr-194 of apo-glycogenin protein (primer for glycogen synthesis); Acetate; N-acetyl-D-glucosamine; Adenine; Adenosylcobalamin; D-alanine; L-alanine; L-alanyl-L-aspartate; L-alanyl-L-glutamine; L-alanyl-L-glutamate; L-alanylglycine; L-alanyl-L-histidine; L-alanyl-L-leucine; L-alanyl-L-threonine; Amylopectin, 900 repeat units; L-arabinose; Arabinoxylan; Arabinotriose; Arbutin; L-arginine; L-asparagine; L-aspartate; Biotin; Butyrate; calcium(2+); Cob(I)alamin; Cob(II)alamin; Cadmium; cellobiose; L-cysteinylglycine; Chloride; Carbon dioxide; Co2+; Cu2+; L-cysteine; Dextrin; 2-deoxy-D-ribose; Fe2+; Fe3+; Folate; Formate; D-Fructose; Fumarate; D-Galactose; Carob galactomannan; galactitol; D-Galacturonate; D-Glucosamine; D-glucose; Konjac glucomannan; D-glucuronate; L-glutamine; L-glutamate; Glycine; Glycyl-L-asparagine; Glycyl-L-aspartate; Glycerol; Gly-Cys; Glycyl-L-glutamine; Glycyl-L-glutamate; glycogen, structure 2 (glycogenin-1,6-{7[1,4-Glc], 4[1,4-Glc]}); glycogen, structure 4 (glycogenin-1,6-{2[1,4-Glc], [1,4-Glc]}); glycogen, structure 5 (glycogenin-2[1,4-Glc]); Glycylleucine; Glycyl-L-methionine; Glycylphenylalanine; Glycylproline; Glycyl-L-tyrosine; Guanine; proton; Hydrogen; Water; Hg2+; L-histidine; L-isoleucine; Chicory inulin; potassium; Kestose (2 fru, 1 glc inulin-type fructo-oligosaccharide); Kestopentaose (4 fru, 1 glc inulin-type fructo-oligosaccharide); Kestotetraose (3 fru, 1 glc inulin-type fructo-oligosaccharide); D-lactate; L-lactate; L-leucine; linoleate; gamma-linolenate; L-lysine; Maltose; Maltohexaose; maltotriose; D-Mannose; mannotriose (beta-1,4); Melibiose; D-Methionine; L-methionine; L-methionyl-L-alanine; L-methionine-R-sulfoxide; L-Methionine Sulfoxide; magnesium; Mn2+; D-Mannitol; Menaquinone 7; Sodium; Nicotinate; Ammonium; O2; Lead; Protoheme; hydrogenphosphate; (R)-Pantothenate; L-proline; Putrescine; pullulan (n=1200 repeat units, alpha-1,4 and alph-1,6 bounds); Pyridoxamine; Pyridoxine; Ubiquinone-8; Raffinose; D-ribose; Riboflavin; Salicin; D-glucitol; L-serine; sulfate; Spermidine; starch, structure 1 (1,6-{7[1,4-Glc], 4[1,4-Glc]}); starch, structure 2 (1,6-{2[1,4-Glc], [1,4-Glc]}); Stachyose; Succinate; Sucrose; Thiamin; L-threonine; Trehalose; thiosulfate(2-); uracil; L-valine; Xanthine; aldehydo-D-xylose; Oat spelt xylan; Xylooligosaccharide, xylotetraose; Zinc.

Genes: ERR1022474.contigs.RAST.CDS.1395, ERR1022474.contigs.RAST.CDS.2643, ERR1022474.contigs.RAST.CDS.1593, ERR1022474.contigs.RAST.CDS.1051, ERR1022474.contigs.RAST.CDS.2371, ERR1022474.contigs.RAST.CDS.966, ERR1022474.contigs.RAST.CDS.731, ERR1022474.contigs.RAST.CDS.1920, ERR1022474.contigs.RAST.CDS.2993, ERR1022474.contigs.RAST.CDS.1079, ERR1022474.contigs.RAST.CDS.1437, ERR1022474.contigs.RAST.CDS.580, ERR1022474.contigs.RAST.CDS.696, ERR1022474.contigs.RAST.CDS.3259, ERR1022474.contigs.RAST.CDS.3258, ERR1022474.contigs.RAST.CDS.2817, ERR1022474.contigs.RAST.CDS.1211, ERR1022474.contigs.RAST.CDS.3006, ERR1022474.contigs.RAST.CDS.3088, ERR1022474.contigs.RAST.CDS.2196, ERR1022474.contigs.RAST.CDS.1557, ERR1022474.contigs.RAST.CDS.2568, ERR1022474.contigs.RAST.CDS.796, ERR1022474.contigs.RAST.CDS.795, ERR1022474.contigs.RAST.CDS.2569, ERR1022474.contigs.RAST.CDS.1157, ERR1022474.contigs.RAST.CDS.792, ERR1022474.contigs.RAST.CDS.1424, ERR1022474.contigs.RAST.CDS.791, ERR1022474.contigs.RAST.CDS.3657, ERR1022474.contigs.RAST.CDS.265, ERR1022474.contigs.RAST.CDS.553, ERR1022474.contigs.RAST.CDS.1594, ERR1022474.contigs.RAST.CDS.4031, ERR1022474.contigs.RAST.CDS.403, ERR1022474.contigs.RAST.CDS.3130, ERR1022474.contigs.RAST.CDS.2672, ERR1022474.contigs.RAST.CDS.4024, ERR1022474.contigs.RAST.CDS.3287, ERR1022474.contigs.RAST.CDS.4016, ERR1022474.contigs.RAST.CDS.568, ERR1022474.contigs.RAST.CDS.264, ERR1022474.contigs.RAST.CDS.3978, ERR1022474.contigs.RAST.CDS.4025, ERR1022474.contigs.RAST.CDS.4033, ERR1022474.contigs.RAST.CDS.263, ERR1022474.contigs.RAST.CDS.405, ERR1022474.contigs.RAST.CDS.512, ERR1022474.contigs.RAST.CDS.4005, ERR1022474.contigs.RAST.CDS.4121, ERR1022474.contigs.RAST.CDS.4014, ERR1022474.contigs.RAST.CDS.1224, ERR1022474.contigs.RAST.CDS.4004, ERR1022474.contigs.RAST.CDS.3915, ERR1022474.contigs.RAST.CDS.2372, ERR1022474.contigs.RAST.CDS.3218, ERR1022474.contigs.RAST.CDS.3932, ERR1022474.contigs.RAST.CDS.4019, ERR1022474.contigs.RAST.CDS.4022, ERR1022474.contigs.RAST.CDS.4034, ERR1022474.contigs.RAST.CDS.790, ERR1022474.contigs.RAST.CDS.4012, ERR1022474.contigs.RAST.CDS.1609, ERR1022474.contigs.RAST.CDS.2591, ERR1022474.contigs.RAST.CDS.4018, ERR1022474.contigs.RAST.CDS.569, ERR1022474.contigs.RAST.CDS.1528, ERR1022474.contigs.RAST.CDS.269, ERR1022474.contigs.RAST.CDS.4006, ERR1022474.contigs.RAST.CDS.3979, ERR1022474.contigs.RAST.CDS.2746, ERR1022474.contigs.RAST.CDS.4009, ERR1022474.contigs.RAST.CDS.1422, ERR1022474.contigs.RAST.CDS.4007, ERR1022474.contigs.RAST.CDS.3217, ERR1022474.contigs.RAST.CDS.4023, ERR1022474.contigs.RAST.CDS.1592, ERR1022474.contigs.RAST.CDS.3079, ERR1022474.contigs.RAST.CDS.3769, ERR1022474.contigs.RAST.CDS.2447, ERR1022474.contigs.RAST.CDS.4069, ERR1022474.contigs.RAST.CDS.2637, ERR1022474.contigs.RAST.CDS.404, ERR1022474.contigs.RAST.CDS.4017, ERR1022474.contigs.RAST.CDS.3766, ERR1022474.contigs.RAST.CDS.3855, ERR1022474.contigs.RAST.CDS.4015, ERR1022474.contigs.RAST.CDS.4037, ERR1022474.contigs.RAST.CDS.2159, ERR1022474.contigs.RAST.CDS.1527, ERR1022474.contigs.RAST.CDS.4010, ERR1022474.contigs.RAST.CDS.2344, ERR1022474.contigs.RAST.CDS.4011, ERR1022474.contigs.RAST.CDS.2809, ERR1022474.contigs.RAST.CDS.4032, ERR1022474.contigs.RAST.CDS.3288, ERR1022474.contigs.RAST.CDS.406, ERR1022474.contigs.RAST.CDS.2449, ERR1022474.contigs.RAST.CDS.4021, ERR1022474.contigs.RAST.CDS.4008, ERR1022474.contigs.RAST.CDS.3532, ERR1022474.contigs.RAST.CDS.460, ERR1022474.contigs.RAST.CDS.2632, ERR1022474.contigs.RAST.CDS.748, ERR1022474.contigs.RAST.CDS.4013, ERR1022474.contigs.RAST.CDS.2648, ERR1022474.contigs.RAST.CDS.3975, ERR1022474.contigs.RAST.CDS.2822, ERR1022474.contigs.RAST.CDS.789, ERR1022474.contigs.RAST.CDS.562, ERR1022474.contigs.RAST.CDS.4035, ERR1022474.contigs.RAST.CDS.2644, ERR1022474.contigs.RAST.CDS.2633, ERR1022474.contigs.RAST.CDS.1436, ERR1022474.contigs.RAST.CDS.3976